Tetrahydrofolate interconversion in Alkalispirillum mobile

Class: One-carbon metabolism. Proteins placed by automatic annotation (unreviewed entries).

Member: glycine hydroxymethyltransferase (EC 2.1.2.1). Genes: glyA (DFR31_1309, A0A498C7J9)
  (6R)-5,10-methylene-5,6,7,8-tetrahydrofolate + glycine + H2O = (6S)-5,6,7,8-tetrahydrofolate + L-serine [RHEA:15481]
Member: methylenetetrahydrofolate reductase (NADH) (EC 1.5.1.54); methylenetetrahydrofolate reductase [NAD(P)H] (EC 1.5.1.20). Genes: DFR31_2688 (A0A498BTW5)
  (6S)-5-methyl-5,6,7,8-tetrahydrofolate + NAD(+) = (6R)-5,10-methylene-5,6,7,8-tetrahydrofolate + NADH + H(+) [RHEA:19821]
Member: methylenetetrahydrofolate dehydrogenase (NADP(+)) (EC 1.5.1.5); methenyltetrahydrofolate cyclohydrolase (EC 3.5.4.9). Genes: folD (DFR31_1084, A0A498C4P4)
  (6R)-5,10-methylene-5,6,7,8-tetrahydrofolate + NADP(+) = (6R)-5,10-methenyltetrahydrofolate + NADPH [RHEA:22812]
  (6R)-5,10-methenyltetrahydrofolate + H2O = (6R)-10-formyltetrahydrofolate + H(+) [RHEA:23700]
